L-valine biosynthesis in Micromonospora inyonensis

Class: Amino-acid biosynthesis. Proteins placed by automatic annotation (unreviewed entries).

Sub-pathway: L-valine from pyruvate
Step 1 of 4: acetolactate synthase (EC 2.2.1.6). Genes: GA0074694_2939 (A0A1C6RSN3), GA0074694_2938 (A0A1C6RSY3)
  2 pyruvate + H(+) = (2S)-2-acetolactate + CO2 [RHEA:25249]
Step 2 of 4: ketol-acid reductoisomerase (NADP(+)) (EC 1.1.1.86); ketol-acid reductoisomerase [NAD(P)(+)] (EC 1.1.1.383). Genes: ilvC (GA0074694_2940, A0A1C6RSJ7)
  (2R)-2,3-dihydroxy-3-methylbutanoate + NADP(+) = (2S)-2-acetolactate + NADPH + H(+) [RHEA:22068]
  (2R,3R)-2,3-dihydroxy-3-methylpentanoate + NADP(+) = (S)-2-ethyl-2-hydroxy-3-oxobutanoate + NADPH + H(+) [RHEA:13493]
Step 3 of 4: dihydroxy-acid dehydratase (EC 4.2.1.9). Genes: ilvD (GA0074694_2936, A0A1C6RSM2)
  (2R,3R)-2,3-dihydroxy-3-methylpentanoate = (S)-3-methyl-2-oxopentanoate + H2O [RHEA:27694]
  (2R)-2,3-dihydroxy-3-methylbutanoate = 3-methyl-2-oxobutanoate + H2O [RHEA:24809]
Step 4 of 4: branched-chain-amino-acid transaminase (EC 2.6.1.42). Genes: GA0074694_2946 (A0A1C6RSH5)
  L-valine + 2-oxoglutarate = 3-methyl-2-oxobutanoate + L-glutamate [RHEA:24813]
  L-leucine + 2-oxoglutarate = 4-methyl-2-oxopentanoate + L-glutamate [RHEA:18321]
  L-isoleucine + 2-oxoglutarate = (S)-3-methyl-2-oxopentanoate + L-glutamate [RHEA:24801]
